# Vesicle trafficking > post-Golgi trafficking > coat protein recruiting > ARF-GTPase activation > class III ARF-GAP protein

Organism: Olea europaea
Source: MapMan bin assignment (PLAZA 5.0)

Genes assigned to this bin (2):
- Oeu015179.2
- Oeu008955.1

Identifier: 22.3.2.3.3
Parent bin: Vesicle trafficking > post-Golgi trafficking > coat protein recruiting > ARF-GTPase activation
